# Carbon fixation in photosynthetic organisms - Rossellomorea vietnamensis
KEGG pathway bvq00710
Organism: Rossellomorea vietnamensis (Prokaryotes > Bacteria > Bacilli > Rossellomorea)
Genes are placed on KEGG's reference pathway by orthology. The organism may not use every step.
Class: Metabolism > Energy metabolism

Reductive pentose phosphate cycle (Calvin cycle) (module M00165, partly present):
(1) CO2 + D-Ribulose 1,5-bisphosphate => 3-Phospho-D-glycerate. Reaction R00024. No gene is listed for this step.
(2) 3-Phospho-D-glycerate => 3-Phospho-D-glyceroyl phosphate. ATP + 3-Phospho-D-glycerate <=> ADP + 3-Phospho-D-glyceroyl phosphate (R01512, EC 2.7.2.3). Catalysed by phosphoglycerate kinase: pgk (FHE72_20340).
(3) 3-Phospho-D-glyceroyl phosphate => D-Glyceraldehyde 3-phosphate. D-Glyceraldehyde 3-phosphate + Orthophosphate + NAD+ <=> 3-Phospho-D-glyceroyl phosphate + NADH + H+ (R01061, EC 1.2.1.12, 1.2.1.59). Catalysed by glyceraldehyde 3-phosphate dehydrogenase (phosphorylating): gap (FHE72_20345); glyceraldehyde-3-phosphate dehydrogenase (NAD(P)+) (phosphorylating): FHE72_16460. Alternatively: D-Glyceraldehyde 3-phosphate + Orthophosphate + NADP+ <=> 3-Phospho-D-glyceroyl phosphate + NADPH + H+ (R01063, EC 1.2.1.59). Catalysed by glyceraldehyde-3-phosphate dehydrogenase (NAD(P)+) (phosphorylating): FHE72_16460.
(4) D-Glyceraldehyde 3-phosphate <=> Glycerone phosphate (R01015, EC 5.3.1.1). Catalysed by triosephosphate isomerase (TIM): FHE72_20335.
(5) D-Glyceraldehyde 3-phosphate + Glycerone phosphate => D-Fructose 1,6-bisphosphate. D-Fructose 1,6-bisphosphate <=> Glycerone phosphate + D-Glyceraldehyde 3-phosphate (R01068, EC 4.1.2.13). Catalysed by fructose-bisphosphate aldolase, class I: FHE72_19575; fructose-bisphosphate aldolase, class II: FHE72_22495.
(6) D-Fructose 1,6-bisphosphate => D-Fructose 6-phosphate. Reaction R00762. No gene is listed for this step.
(7) D-Fructose 6-phosphate + D-Glyceraldehyde 3-phosphate <=> D-Erythrose 4-phosphate + D-Xylulose 5-phosphate (R01067, EC 2.2.1.1). Catalysed by transketolase: tkt (FHE72_10505).
(8) D-Erythrose 4-phosphate + Glycerone phosphate => Sedoheptulose 1,7-bisphosphate. Sedoheptulose 1,7-bisphosphate <=> Glycerone phosphate + D-Erythrose 4-phosphate (R01829, EC 4.1.2.13). Catalysed by fructose-bisphosphate aldolase, class I: FHE72_19575; fructose-bisphosphate aldolase, class II: FHE72_22495.
(9) From the product of step 7: D-Erythrose 4-phosphate + D-Fructose 6-phosphate => Sedoheptulose 7-phosphate + D-Glyceraldehyde 3-phosphate. Sedoheptulose 7-phosphate + D-Glyceraldehyde 3-phosphate <=> D-Erythrose 4-phosphate + D-Fructose 6-phosphate (R08575, EC 2.2.1.2). Catalysed by transaldolase: fsa (FHE72_22490).
(10) From the product of step 8: Sedoheptulose 1,7-bisphosphate => Sedoheptulose 7-phosphate. Reaction R01845. No gene is listed for this step.
(11) Sedoheptulose 7-phosphate + D-Glyceraldehyde 3-phosphate <=> D-Ribose 5-phosphate + D-Xylulose 5-phosphate (R01641, EC 2.2.1.1). Catalysed by transketolase: tkt.
(12) D-Ribose 5-phosphate <=> D-Ribulose 5-phosphate (R01056, EC 5.3.1.6). Catalysed by ribose 5-phosphate isomerase A: rpiA (FHE72_07020); ribose 5-phosphate isomerase B: rpiB (FHE72_22415).
(13) From the product of step 11: D-Xylulose 5-phosphate => D-Ribulose 5-phosphate. D-Ribulose 5-phosphate <=> D-Xylulose 5-phosphate (R01529, EC 5.1.3.1). Catalysed by ribulose-phosphate 3-epimerase: FHE72_09585.
(14) D-Ribulose 5-phosphate => D-Ribulose 1,5-bisphosphate. Reaction R01523. No gene is listed for this step.

Further reactions:
Oxaloacetate => (S)-Malate. (S)-Malate + NAD+ <=> Oxaloacetate + NADH + H+ (R00342, EC 1.1.1.37). Catalysed by malate dehydrogenase: mdh (FHE72_16510).
Oxaloacetate => Phosphoenolpyruvate. ATP + Oxaloacetate <=> ADP + Phosphoenolpyruvate + CO2 (R00341, EC 4.1.1.49). Catalysed by phosphoenolpyruvate carboxykinase (ATP): pckA (FHE72_18530).
